A KEGG organism pathway
Organism: Quillaja saponaria (soapbark tree) (Eukaryotes > Plants > Eudicots > Quillaja family)
The steps and any description are KEGG's general ones. This genome's genes are matched to them by orthology.

Reactions
Dopamine => 3,4-Dihydroxyphenylacetaldehyde. Dopamine + H2O + Oxygen <=> 3,4-Dihydroxyphenylacetaldehyde + Ammonia + Hydrogen peroxide (R04300, EC 1.4.3.21). Catalysed by primary-amine oxidase: O6P43_024298, O6P43_025250, O6P43_003375, O6P43_021576, O6P43_021577, O6P43_006451, O6P43_022668.
L-Tyrosine => 3,4-Dihydroxy-L-phenylalanine. Oxygen + 2 L-Tyrosine <=> 2 3,4-Dihydroxy-L-phenylalanine (R00031, EC 1.10.3.1). Catalysed by polyphenol oxidase: O6P43_031808, O6P43_031810, O6P43_031811, O6P43_031812, O6P43_031813.
3,4-Dihydroxy-L-phenylalanine => Dopamine. 3,4-Dihydroxy-L-phenylalanine <=> Dopamine + CO2 (R02080, EC 4.1.1.28). Catalysed by aromatic-L-amino-acid/L-tryptophan decarboxylase: O6P43_000647, O6P43_029135, O6P43_013049, O6P43_013050, O6P43_013053, O6P43_013055, O6P43_006833.
L-Tyrosine => 3-(4-Hydroxyphenyl)pyruvate. L-Tyrosine + 2-Oxoglutarate <=> 3-(4-Hydroxyphenyl)pyruvate + L-Glutamate (R00734, EC 2.6.1.1, 2.6.1.5). Catalysed by aspartate aminotransferase, chloroplastic: O6P43_019254; tyrosine aminotransferase: O6P43_000995, O6P43_000996, O6P43_028834, O6P43_029136; aspartate aminotransferase, cytoplasmic: O6P43_019293, O6P43_015526, O6P43_015527; aspartate aminotransferase, mitochondrial: O6P43_000833; bifunctional aspartate aminotransferase and glutamate/aspartate-prephenate aminotransferase: O6P43_030440, O6P43_023239.
L-Tyrosine => Tyramine. L-Tyrosine <=> Tyramine + CO2 (R00736, EC 4.1.1.28). Catalysed by aromatic-L-amino-acid/L-tryptophan decarboxylase: O6P43_000647, O6P43_029135, O6P43_013049, O6P43_013050, O6P43_013053, O6P43_013055, O6P43_006833.

This pathway is Isoquinoline alkaloid biosynthesis - Quillaja saponaria (soapbark tree).
KEGG pathway qsa00950
Class: Metabolism > Biosynthesis of other secondary metabolites

Isoquinoline alkaloids are tyrosine-derived plant alkaloids with an isoquinoline skeleton. Among them benzylisoquinoline alkaloids form an important group with potent pharmacological activity, including analgesic compounds of morphine and codeine, and anti-infective agents of berberine, palmatine, and magnoflorine. Biosynthesis of isoquinoline alkaloids proceeds via decarboxylation of tyrosine or DOPA to yield dopamine, which together with 4-hydroxyphenylacetaldehyde, an aldehyde derived from tyrosine, is converted to reticuline, an important precursor of various benzylisoquinoline alkaloids.
